Pathway: O-Antigen nucleotide sugar biosynthesis - Bifidobacterium coryneforme
KEGG pathway bcor00541
Organism: Bifidobacterium coryneforme (Prokaryotes > Bacteria > Actinomycetota > Bifidobacterium)
The steps and any description are KEGG's general ones. This genome's genes are matched to them by orthology.
Class: Metabolism > Glycan biosynthesis and metabolism

The O-antigen is a repetitive glycan polymer with a repeat unit of two to six sugar residues, and comprises the outermost and immunogenic domain of the lipopolysaccharide (map00540). Most of the sugar residues are derived from nucleotide sugars and the genes for their biosynthesis seem to be well conserved among Gram-negative bacterial species. They include UDP-sugars synthesized from Glc-1P via UDP-Glc or from GlcNAc-1P via UDP-GlcNAc, GDP-sugars synthesized from Fru-6P via GDP-Man, and dTDP-sugars and CDP-sugars synthesized from Glc-1P via dTDP-Glc and CDP-Glc, respectively. CMP-sugars are also synthesized from UDP-GlcNAc. The O-antigen nucleotide sugar biosynthesis genes often form gene clusters with glycosyltransferase genes and other processing genes such as for translocation and polymerization.

dTDP-L-Rha biosynthesis, Glc-1P => dTDP-L-Rha (module M00793, complete in this genome):
(1) D-Glucose 1-phosphate => dTDP-glucose. dTTP + D-Glucose 1-phosphate <=> Diphosphate + dTDP-glucose (R02328, EC 2.7.7.24). Catalysed by glucose-1-phosphate thymidylyltransferase: BCOR_0225.
(2) dTDP-glucose => dTDP-4-oxo-6-deoxy-D-glucose. dTDP-glucose <=> dTDP-4-oxo-6-deoxy-D-glucose + H2O (R06513, EC 4.2.1.46). Catalysed by dTDP-glucose 4,6-dehydratase: BCOR_0223.
(3) dTDP-4-oxo-6-deoxy-D-glucose <=> dTDP-4-dehydro-beta-L-rhamnose (R06514, EC 5.1.3.13). Catalysed by dTDP-4-dehydrorhamnose 3,5-epimerase/reductase: BCOR_0224.
(4) dTDP-4-dehydro-beta-L-rhamnose => dTDP-L-rhamnose. dTDP-L-rhamnose + NADP+ <=> dTDP-4-dehydro-beta-L-rhamnose + NADPH + H+ (R02777, EC 1.1.1.133). Catalysed by dTDP-4-dehydrorhamnose 3,5-epimerase/reductase: BCOR_0224.

Further reactions:
- D-Mannose 1-phosphate <=> GDP-mannose. GTP + D-Mannose 1-phosphate <=> Diphosphate + GDP-mannose (R00885, EC 2.7.7.13). Catalysed by mannose-1-phosphate guanylyltransferase: BCOR_0298.
- D-Glucose 1-phosphate <=> UDP-glucose. UTP + D-Glucose 1-phosphate <=> Diphosphate + UDP-glucose (R00289, EC 2.7.7.9). Catalysed by UTP--glucose-1-phosphate uridylyltransferase: BCOR_0644.
- N-Acetyl-alpha-D-glucosamine 1-phosphate => UDP-N-acetyl-alpha-D-glucosamine. UTP + N-Acetyl-alpha-D-glucosamine 1-phosphate <=> Diphosphate + UDP-N-acetyl-alpha-D-glucosamine (R00416, EC 2.7.7.23). Catalysed by bifunctional UDP-N-acetylglucosamine pyrophosphorylase / glucosamine-1-phosphate N-acetyltransferase: BCOR_0592.

Compounds on the reference map, across all species:
UDP-glucose; UDP-N-acetyl-alpha-D-glucosamine; UDP-alpha-D-galactose; D-Fructose 6-phosphate; GDP-mannose; D-Glucose 1-phosphate; CMP-N-acetylneuraminate; UDP-glucuronate; UDP-N-acetyl-D-galactosamine; N-Acetylneuraminate; D-Mannose 6-phosphate; GDP-L-fucose; CDP-glucose; UDP-D-galacturonate; D-Mannose 1-phosphate; N-Acetyl-D-mannosamine; dTDP-4-dehydro-beta-L-rhamnose; dTDP-glucose; UDP-N-acetyl-D-mannosamine; CDP-4-dehydro-6-deoxy-D-glucose; GDP-4-dehydro-6-deoxy-D-mannose; CDP-abequose; UDP-L-iduronate; GDP-6-deoxy-D-talose; GDP-6-deoxy-D-mannose; dTDP-6-deoxy-beta-L-talose; dTDP-L-rhamnose; CDP-3,6-dideoxy-D-glucose; CDP-3,6-dideoxy-D-mannose; UDP-alpha-D-galactofuranose; dTDP-4-amino-4,6-dideoxy-D-glucose; CDP-4-dehydro-3,6-dideoxy-D-glucose; dTDP-4-amino-4,6-dideoxy-D-galactose; N-Acetyl-alpha-D-glucosamine 1-phosphate; UDP-N-acetyl-2-amino-2-deoxy-D-glucuronate; UDP-2-acetamido-4-dehydro-2,6-dideoxyglucose; UDP-2-acetamido-4-amino-2,4,6-trideoxy-alpha-D-glucose; dTDP-4-acetamido-4,6-dideoxy-D-glucose; UDP-N-acetyl-D-mannosaminouronate; dTDP-D-fucose; dTDP-4-oxo-6-deoxy-D-glucose; dTDP-3-oxo-6-deoxy-D-glucose; dTDP-3-amino-3,6-dideoxy-D-glucose; UDP-N-acetyl-D-galactosaminuronic acid; CDP-4-dehydro-3,6-dideoxy-D-glucose epimer; CDP-ascarylose; UDP-2,3-diacetamido-2,3-dideoxy-alpha-D-glucuronate; UDP-2,3-diacetamido-2,3-dideoxy-alpha-D-mannuronate; UDP-2-acetamido-2,6-dideoxy-beta-L-arabino-hexos-4-ulose; dTDP-3-amino-3,6-dideoxy-alpha-D-galactopyranose; dTDP-3-dehydro-6-deoxy-alpha-D-galactopyranose; UDP-4-amino-4,6-dideoxy-N-acetyl-beta-L-altrosamine; UDP-2,4-bis(acetamido)-2,4,6-trideoxy-beta-L-altropyranose; 2,4-Bis(acetamido)-2,4,6-trideoxy-beta-L-altropyranose; Pseudaminic acid; CMP-pseudaminic acid; dTDP-3-acetamido-3,6-dideoxy-alpha-D-galactopyranose; UDP-2-acetamido-3-amino-2,3-dideoxy-alpha-D-glucuronate; UDP-2-acetamido-2-deoxy-alpha-D-ribo-hex-3-uluronate; dTDP-4-acetamido-4,6-dideoxy-alpha-D-galactose; GDP-4-dehydro-3,6-dideoxy-alpha-D-mannose; GDP-beta-L-colitose; GDP-4-amino-4,6-dideoxy-alpha-D-mannose; GDP-4-acetamido-4,6-dideoxy-alpha-D-mannose; dTDP-alpha-D-fucofuranose; UDP-2-acetamido-2,6-dideoxy-beta-L-talose; UDP-2-acetamido-2,6-dideoxy-beta-L-lyxo-4-hexulose; UDP-N-acetyl-beta-L-fucosamine; UDP-2-acetamido-2-deoxy-alpha-D-galacturonamide; UDP-2,3-dideoxy-2-acetamido-3-acetamidino-alpha-D-mannuronic acid; UDP-2-acetamido-4-(D-alanylamino)-2,4,6-trideoxy-alpha-D-glucopyranose; UDP-2-acetamido-4-(D-alanylamino)-2,4,6-trideoxy-alpha-D-mannopyranose; 2-Acetamido-4-(D-alanylamino)-2,4,6-trideoxy-D-mannopyranose; 5-N-Acetyl-7-N-(D-alanyl)-legionaminic acid; CMP-5-N-acetyl-7-N-(D-alanyl)-legionaminic acid; UDP-2,4-diacetamido-2,4,6-trideoxy-beta-L-idose; UDP-2,4-diacetamido-2,4,6-trideoxy-beta-L-gulose; 2,4-Diacetamido-2,4,6-trideoxy-beta-L-gulose; 5,7-Diacetamido-3,5,7,9-tetradeoxy-L-glycero-D-galacto-non-2-ulosonic acid; CMP-5,7-diacetamido-3,5,7,9-tetradeoxy-L-glycero-D-galacto-non-2-ulosonic acid; dTDP-3-acetamido-3,6-dideoxy-alpha-D-glucose; UDP-2-acetamido-2,6-dideoxy-beta-L-mannose; UDP-2-acetamido-2,6-dideoxy-beta-L-glucose; UDP-2-acetamido-2,6-dideoxy-alpha-D-galactose; UDP-2-acetamido-2,6-dideoxy-alpha-D-glucose; UDP-2,6-dideoxy-2-acetamidino-beta-L-galactose; UDP-4-amino-4,6-dideoxy-N-acetyl-beta-L-idosamine; GDP-N-formyl-alpha-D-perosamine; UDP-2-acetamido-4-amino-2,4,6-trideoxy-D-galactose; UDP-2-acetamido-2-deoxy-L-altruronic acid

Modules complete in this genome:
- dTDP-L-Rha biosynthesis, Glc-1P => dTDP-L-Rha (M00793)

Related pathways:
- Amino sugar and nucleotide sugar metabolism
